Pathway: Colorectal cancer - Sarcophilus harrisii (Tasmanian devil)
KEGG pathway shr05210
Organism: Sarcophilus harrisii (Tasmanian devil) (Eukaryotes > Animals > Mammals > other Metatheria)
Projected from a reference pathway through KEGG orthologs, so not all of it need apply to this organism.
Class: Human Diseases > Cancer: specific types

## Interactions and regulation (reference wiring, genes placed by orthology)
* Key: -> activation, -| inhibition, => induced expression, =| repressed expression, --- binding, -+- dissociation, ..> indirect effect, -/- lost interaction, ... state change.
* GSK3B -/- CTNNB1
* CTNNB1 -> TCF7 group (TCF7, TCF7L1, TCF7L2, LEF1)
* TCF7 group => BIRC5; MYC; CCND1
* KRAS/100927252 [KRAS]/100929426 [KRAS] -> PIK3CB group (PIK3CB, PIK3CA, PIK3CD, PIK3R1, PIK3R2, PIK3R3); BRAF/RAF1/ARAF; RALGDS
* PIK3CB group -> AKT3/AKT1/AKT2
* AKT3/AKT1/AKT2 phosphorylates GSK3B, BAD and CASP9
* BRAF/RAF1/ARAF phosphorylates MAP2K1/MAP2K2
* MAP2K1/MAP2K2 phosphorylates MAPK1/MAPK3
* MAPK1/MAPK3 phosphorylates JUN, FOS and MYC
* MYC => CCND1
* FOS => CCND1
* JUN => CCND1
* RALGDS -> RALA/RALB
* RALA/RALB -> RAC1 group (RAC1, RAC2, RAC3, RHOA)
* RAC1 group -> MAPK9/MAPK10/MAPK8
* the complex of TGFBR1 + TGFBR2 -/- SMAD2/SMAD3
* SMAD2/SMAD3 --- SMAD4
* CASP3/100922757 [CASP3] -> DCC
* DCC -/- the complex of CASP9 + APPL1
* the complex of CASP9 + APPL1 -/- CASP3/100922757 [CASP3]
* EGF -> EGFR
* EGFR -> GRB2
* EGFR -> PIK3CB group (indirect effect)
* GRB2 -> SOS1/SOS2
* SOS1/SOS2 -> HRAS group (HRAS, KRAS, NRAS, 100929168 [HRAS], 100927252 [KRAS], 100929426 [KRAS])
* HRAS group -> BRAF/RAF1/ARAF
* BRAF/RAF1/ARAF -> MAP2K1/MAP2K2 (phosphorylation)
* MAP2K1/MAP2K2 -> MAPK1/MAPK3 (phosphorylation)
* PIK3CB group -> Phosphatidylinositol-3,4,5-trisphosphate
* Phosphatidylinositol-3,4,5-trisphosphate -> AKT3/AKT1/AKT2
* AKT3/AKT1/AKT2 -> MTOR
* MTOR -> RPS6KB1/RPS6KB2
* BCL2L11 -| BCL2
* BAD -| BCL2
* BBC3 -| BCL2
* TP53 -/- CDKN1A; GADD45B/GADD45G/GADD45A; BAK1; DDB2; POLK
* TGFA -> EGFR
* EREG -> EGFR
* AREG -> EGFR

## Genes
* GSK3B (100920192): glycogen synthase kinase-3 beta isoform X1 [K03083; EC 2.7.11.26]
* AXIN1 (100923576): axin-1 isoform X1 [K02157]
* AXIN2 (100933740): axin-2 isoform X1 [K04385]
* CTNNB1 (100930636): catenin beta-1 isoform X1 [K02105]
* APC (100915224): adenomatous polyposis coli protein isoform X1 [K02085]
* APC2 (100925931): adenomatous polyposis coli protein 2 isoform X1 [K02085]
* TCF7 (100930141): transcription factor 7 isoform X1 [K02620]
* TCF7L1 (100922609): transcription factor 7-like 1 [K04490]
* TCF7L2 (100922675): transcription factor 7-like 2 isoform X11 [K04491]
* LEF1 (100934638): lymphoid enhancer-binding factor 1 isoform X1 [K04492]
* BIRC5 (100934619): baculoviral IAP repeat-containing protein 5 [K08731]
* MYC (100921308): myc proto-oncogene protein [K04377]
* CCND1 (100917462): G1/S-specific cyclin-D1 [K04503]
* KRAS (100915526): GTPase KRas isoform X1 [K07827]
* 100927252: ras-related protein Rab-26-like [K07827]
* 100929426: ras protein let-60-like [K07827]
* PIK3CB (100929811): phosphatidylinositol 4,5-bisphosphate 3-kinase catalytic subunit beta isoform [K00922; EC 2.7.1.153]
* PIK3CA (100932099): phosphatidylinositol 4,5-bisphosphate 3-kinase catalytic subunit alpha isoform [K00922; EC 2.7.1.153]
* PIK3CD (105749979): phosphatidylinositol 4,5-bisphosphate 3-kinase catalytic subunit delta isoform [K00922; EC 2.7.1.153]
* PIK3R1 (100924976): phosphatidylinositol 3-kinase regulatory subunit alpha isoform X2 [K02649]
* PIK3R2 (100926892): phosphatidylinositol 3-kinase regulatory subunit beta [K02649]
* PIK3R3 (100935230): phosphatidylinositol 3-kinase regulatory subunit gamma isoform X1 [K02649]
* AKT3 (100913262): RAC-gamma serine/threonine-protein kinase [K04456; EC 2.7.11.1]
* AKT1 (100917987): RAC-alpha serine/threonine-protein kinase [K04456; EC 2.7.11.1]
* AKT2 (100925440): RAC-beta serine/threonine-protein kinase [K04456; EC 2.7.11.1]
* BAD (100923199): bcl2-associated agonist of cell death isoform X1 [K02158]
* CASP9 (100931481): caspase-9 [K04399; EC 3.4.22.62]
* ARAF (100913901): serine/threonine-protein kinase A-Raf [K08845; EC 2.7.11.1]
* BRAF (100934801): serine/threonine-protein kinase B-raf isoform X1 [K04365; EC 2.7.11.1]
* RAF1 (100935202): RAF proto-oncogene serine/threonine-protein kinase isoform X2 [K04366; EC 2.7.11.1]
* MAP2K1 (100921899): dual specificity mitogen-activated protein kinase kinase 1 isoform X1 [K04368; EC 2.7.12.2]
* MAP2K2 (100917396): dual specificity mitogen-activated protein kinase kinase 2 isoform X1 [K04369; EC 2.7.12.2]
* MAPK1 (100913231): mitogen-activated protein kinase 1 isoform X1 [K04371; EC 2.7.11.24]
* MAPK3 (100934330): mitogen-activated protein kinase 3 [K04371; EC 2.7.11.24]
* JUN (116423739): transcription factor AP-1 [K04448]
* FOS (100924435): proto-oncogene c-Fos [K04379]
* RALGDS (100917637): ral guanine nucleotide dissociation stimulator isoform X1 [K08732]
* RALA (100922286): ras-related protein Ral-A [K07834]
* RALB (100922803): ras-related protein Ral-B [K07835]
* RAC1 (100919657): ras-related C3 botulinum toxin substrate 1 isoform X1 [K04392]
* RAC2 (100932383): ras-related C3 botulinum toxin substrate 2 [K07860]
* RAC3 (100924669): ras-related C3 botulinum toxin substrate 3 isoform X1 [K07861]
* RHOA (100921931): transforming protein RhoA [K04513]
* MAPK9 (100924267): mitogen-activated protein kinase 9 isoform X1 [K04440; EC 2.7.11.24]
* MAPK10 (100928480): mitogen-activated protein kinase 10 isoform X1 [K04440; EC 2.7.11.24]
* MAPK8 (100930815): mitogen-activated protein kinase 8 isoform X1 [K04440; EC 2.7.11.24]
* DCC (116420529): netrin receptor DCC [K06765]
* CASP3 (100922500): caspase-3 [K02187; EC 3.4.22.56]
* 100922757: caspase-3-like [K02187; EC 3.4.22.56]
* APPL1 (100921499): DCC-interacting protein 13-alpha [K08733]
* TGFB1 (100932607): LOW QUALITY PROTEIN: transforming growth factor beta-1 proprotein [K13375]
* TGFB2 (100914910): transforming growth factor beta-2 proprotein [K13376]
* TGFB3 (100929617): transforming growth factor beta-3 proprotein [K13377]
* TGFBR1 (100913844): TGF-beta receptor type-1 isoform X1 [K04674; EC 2.7.11.30]
* TGFBR2 (100913352): TGF-beta receptor type-2 [K04388; EC 2.7.11.30]
* SMAD2 (100914956): mothers against decapentaplegic homolog 2 isoform X1 [K04500]
* SMAD3 (100923201): mothers against decapentaplegic homolog 3 [K23605]
* SMAD4 (100923569): mothers against decapentaplegic homolog 4 [K04501]
* MLH1 (100931562): DNA mismatch repair protein Mlh1 [K08734]
* MSH2 (100928256): DNA mismatch repair protein Msh2 [K08735]
* MSH3 (100916871): DNA mismatch repair protein Msh3 isoform X1 [K08736]
* MSH6 (100919645): DNA mismatch repair protein Msh6 [K08737]
* BCL2L11 (100932232): LOW QUALITY PROTEIN: bcl-2-like protein 11 [K16341]
* BBC3 (116423037): LOW QUALITY PROTEIN: bcl-2-binding component 3 [K10132]
* BCL2 (100934666): apoptosis regulator Bcl-2 [K02161]
* 100919671: cytochrome c 2 [K08738]
* 111721251: cytochrome c [K08738]
* TP53 (100922473): cellular tumor antigen p53 isoform X1 [K04451]
* CDKN1A (100926666): cyclin-dependent kinase inhibitor 1 [K06625]
* GADD45B (100920439): growth arrest and DNA damage-inducible protein GADD45 beta [K04402]
* GADD45G (100926902): growth arrest and DNA damage-inducible protein GADD45 gamma [K04402]
* GADD45A (116423727): growth arrest and DNA damage-inducible protein GADD45 alpha [K04402]
* BAK1 (100916731): bcl-2 homologous antagonist/killer isoform X2 [K14021]
* DDB2 (100916232): DNA damage-binding protein 2 [K10140]
* POLK (100923657): DNA polymerase kappa isoform X1 [K03511; EC 2.7.7.7]
* EGF (100933169): pro-epidermal growth factor isoform X1 [K04357]
* TGFA (100928770): protransforming growth factor alpha isoform X1 [K08774]
* EREG (100915961): proepiregulin [K09784]
* AREG (100924075): amphiregulin [K09782]
* EGFR (100914017): epidermal growth factor receptor isoform X1 [K04361; EC 2.7.10.1]
* GRB2 (100928380): growth factor receptor-bound protein 2 [K04364]
* SOS1 (100931009): son of sevenless homolog 1 isoform X2 [K03099]
* SOS2 (100932999): son of sevenless homolog 2 isoform X1 [K03099]
* 100929168: ras-like protein [K02833]
* HRAS (116419913): GTPase HRas [K02833]
* NRAS (100928986): GTPase NRas [K07828]
* MTOR (100931480): serine/threonine-protein kinase mTOR isoform X1 [K07203; EC 2.7.11.1]
* RPS6KB1 (100930707): ribosomal protein S6 kinase beta-1 isoform X2 [K04688; EC 2.7.11.1]
* RPS6KB2 (100935081): ribosomal protein S6 kinase beta-2 isoform X1 [K04688; EC 2.7.11.1]
